One subsystem of AGORA2 Proteus mirabilis CYPM1, a genome-scale metabolic model of Proteus mirabilis CYPM1, version 2.01: 4 reactions and 2 genes.
Reactions are grouped by the subsystem they have in other AGORA2 strains.

1. Aminobutyraldehyde Dehydrogenase, EC 1.2.1.-, 1.2.1.19, 1.2.1.3
   4-Aminobutanal + H2O + NAD+ => 4-Aminobutanoate + 2 H+ + NADH  (cytoplasm)
   Genes: Proteus_mirabilis_CYPM1__.RAST.CDS.2577

2. 4-Aminobutyraldehyde:nad[c]+ oxidoreductase, EC 1.2.1.3
   4-Aminobutanal + H2O + NADP+ <=> 4-Aminobutanoate + 2 H+ + NADPH  (cytoplasm)
   Genes: Proteus_mirabilis_CYPM1__.RAST.CDS.2577

3. Aspartate 1-Decarboxylase, EC 4.1.1.11, 4.1.1.15
   L-aspartate + H+ => beta-alanine + CO2  (cytoplasm)
   Genes: Proteus_mirabilis_CYPM1__.RAST.CDS.762

4. Beta-Aminopropion Aldehyde:NAD+ Oxidoreductase
   beta-Aminopropion aldehyde + H2O + NAD+ => beta-alanine + 2 H+ + NADH  (cytoplasm)
   Genes: Proteus_mirabilis_CYPM1__.RAST.CDS.2577

Genes: Proteus_mirabilis_CYPM1__.RAST.CDS.2577, Proteus_mirabilis_CYPM1__.RAST.CDS.762

Subsystem: Beta-alanine metabolism